EMBL GEMs Micromonospora krabiensis DSM 45344: Exchange and demand reactions
Organism: Micromonospora krabiensis DSM 45344
210 reactions.

Boundary reactions, extracellular space, both ways: D-Glucose; H2O; 2',3'-Cyclic AMP; 2',3'-Cyclic CMP; 2',3'-Cyclic GMP; 2',3'-Cyclic UMP; H+; 2 Hydroxymethyl phenol; 2-Phosphoglycolate; L-Leucine; 3'-AMP; 3'-cmp; 3'-GMP; 3-Methylbutanoic acid; 3'-UMP; 4-Hydroxybenzaldehyde; L-Alanine; 4-Hydroxy-L-threonine; Chloride; 5-Methylthio-D-ribose; Dextrin; Starch; L-Arabinose; L Arabinitol; Acetoacetate; Acetaldehyde; Acetate; Choline; Phosphate; O-Acetyl-L-serine; R Acetoin; Acetyl-cystine-bimane; Inosine; Ammonium; Acetamide; Agmatine; L-Malate; D-Alanyl-D-alanine; L-Cysteine; D-Alanine; L-Glutamine; L-Threonine; L-Arginine; AMP; Cys-Gly; Maltose; Maltotriose; Amylose (n=300 repeat units, alpha-1,4-glc); N-Acetyl-D-glucosamine(anhydrous)N-Acetylmuramic acid; D Arabinose; Fe3+; Arbutin; L-Lysine; Ornithine; L-Aspartate; Arsenite; Arsenate; Potassium; L-Proline; Cellobiose; Methanol; Alpha Methyl D glucoside; Beta Methylglucoside; Bimane; Butanesulfonate; Butanesulfonate; Butyrate (n-C4:0); Benzyl alcohol; Benzoate; Calcium; Choline sulfate; Citrate; Magnesium; Mn2+; Co2+; Zinc; Succinate; Formate; Oxalate; CMP; CO2; Cytosine; Cu2+; Cu+; O2; L-Glutamate; Cytidine; Diacetyl; Deoxyadenosine; DAMP; Decanoate (n-C10:0); DCMP; Deoxycytidine; DGMP; Deoxyguanosine; D-Lactate; Dimethyl sulfide; Dimethyl sulfoxide; DTMP; 1-deoxy-D-xylulose; D-Galacturonate; Ethanolamine; Ethanesulfonate; Ethanesulfonate; Ethanol; H2; Fe2+; Enterochelin; Fe-enterobactin; D-Fructose; Fumarate; Sn-Glycero-3-phosphocholine; Glycerophosphoglycerol; Sn-Glycero-3-phospho-1-inositol; Glycerophosphoserine; D-Galactose; Reduced glutathione; D Gluconate; D-Glucuronate; Beta-1,3/1,4-glucan (Barley, n=6, Glc beta1->3,4 Glc); Beta-1,3/1,4-glucan (Barley, n=4, Glc beta1->3,4 Glc); Glycerol 3-phosphate; Glycine betaine; Glycogen (n=1500 repeat units) (glc alpha 1,4/6 glc); Glycerol; GMP; Guanine; Hydrogen sulfide; Hexanesulfonate; L-Histidine; 4-Hydroxyphenylacetate; 3-(3-hydroxy-phenyl)propionate; Hydroquinone; Hypoxanthine; Taurine; Isobutyrate; L-Isoleucine; IMP; Myo-Inositol; Isethionic acid; Isethionate; Alpha L Arabinan; Lactose; Laminaribiose; Laminarin (n=30 repeat units, beta -1,3 glc); Maltoheptaose; Maltohexaose; Maltotetraose; Mannotetraose; Two linked disacharide pentapeptide murein units (uncrosslinked, middle of chain).

Boundary reactions, extracellular space, both ways: Two disacharide linked murein units, pentapeptide crosslinked tetrapeptide (A2pm->D-ala) (middle of chain); Two disacharide linked murein units, pentapeptide corsslinked tripeptide (A2pm->A2pm) (middle of chain); Three linked disacharide pentapeptide murein units (uncrosslinked, middle of chain); Three disacharide linked murein units (pentapeptide crosslinked tetrapeptide (A2pm->D-ala) tetrapeptide corsslinked tetrapeptide (A2pm->D-ala)) (middle of chain); Melibiose; L-Methionine; Undecaprenyl-diphospho-N-acetylmuramoyl-(N-acetylglucosamine)-L-ala-D-glu-meso-2,6-diaminopimeloyl-D-ala-D-ala; Undecaprenyl diphosphate; Methanesulfonate; Nitrite; UMP; Nitrate; Nitric oxide; Uridine; Oxaloacetate; Undecaprenyl diphosphate galactose-rhamnose-mannose-abequose-acetyl; Octanoate (n-C8:0); Phenylacetic acid; Phthiocerol dimycocerosate A (Mtb); (R)-Pantothenate; Propionate (n-C3:0); L-Prolinylglycine; Putrescine; P-methyltoluene; Pyruvate; Sulfate; Urate; L-Valine; Raffinose; Ribitol; Spermidine; D-Ribose; Salmochelin-S4-Fe-III; Salmochelin-S4; Salicin; D-Sorbitol; Sulfite; Sulfur; Sucrose; Sulfoacetate; Sulfoacetate; D-tartrate; Tetrathionate; Toluene; Trehalose; Thiosulfate; Xanthine; Xanthosine 5'-phosphate; Xanthosine; Xylan (12 backbone units, 3 glcur side chain); Xylan (4 backbone units, 1 glcur side chain); Xylan (8 backbone units, 2 glcur side chain); Xylotriose; D-Xylose; Xylobiose.

Boundary reactions, cytosol, leaves the system: P-Cresol; 4-Hydroxy-benzyl alcohol; 5'-deoxyribose; Heme O; Siroheme.